L-leucine biosynthesis in Caldilinea aerophila DSM 14535 = NBRC 104270

Class: Amino-acid biosynthesis. Proteins placed by automatic annotation (unreviewed entries).

Sub-pathway: L-leucine from 3-methyl-2-oxobutanoate
Step 1 of 4: 2-isopropylmalate synthase (EC 2.3.3.13). Genes: leuA (CLDAP_34050, I0I857)
  3-methyl-2-oxobutanoate + acetyl-CoA + H2O = (2S)-2-isopropylmalate + CoA + H(+) [RHEA:21524]
Step 2 of 4: 3-isopropylmalate dehydratase (EC 4.2.1.33). Genes: leuC (CLDAP_04800, I0HZT2), leuD (CLDAP_04810, I0HZT3), leuD (CLDAP_26580, I0I610), leuC (CLDAP_26590, I0I611)
  (2R,3S)-3-isopropylmalate = (2S)-2-isopropylmalate [RHEA:32287]
Step 3 of 4: 3-isopropylmalate dehydrogenase (EC 1.1.1.85). Genes: leuB (CLDAP_31280, I0I7D0)
  (2R,3S)-3-isopropylmalate + NAD(+) = 4-methyl-2-oxopentanoate + CO2 + NADH [RHEA:32271]
Step 4 of 4: branched-chain-amino-acid transaminase (EC 2.6.1.42). Genes: ilvE (CLDAP_11560, I0I1Q8)
  L-leucine + 2-oxoglutarate = 4-methyl-2-oxopentanoate + L-glutamate [RHEA:18321]
  L-valine + 2-oxoglutarate = 3-methyl-2-oxobutanoate + L-glutamate [RHEA:24813]
  L-isoleucine + 2-oxoglutarate = (S)-3-methyl-2-oxopentanoate + L-glutamate [RHEA:24801]
